Pentose and glucuronate interconversions - Lacunisphaera limnophila
KEGG pathway obg00040
Organism: Lacunisphaera limnophila (Prokaryotes > Bacteria > Verrucomicrobiota > Lacunisphaera)
The steps and any description are KEGG's general ones. This genome's genes are matched to them by orthology.
Class: Metabolism > Carbohydrate metabolism

Reactions:
* UDP-glucose <=> UDP-glucuronate. UDP-glucose + H2O + 2 NAD+ <=> UDP-glucuronate + 2 NADH + 2 H+ (R00286, EC 1.1.1.22). Catalysed by UDPglucose 6-dehydrogenase: tuaD (Verru16b_02477).
* beta-D-Glucuronoside => D-Glucuronate. H2O + beta-D-Glucuronoside <=> D-Glucuronate + Alcohol (R01478, EC 3.2.1.31). Catalysed by beta-glucuronidase: uidA (Verru16b_00120).
* D-Xylulose <=> D-Xylulose 5-phosphate. ATP + D-Xylulose <=> ADP + D-Xylulose 5-phosphate (R01639, EC 2.7.1.17). Catalysed by xylulokinase: xylB (Verru16b_00649).
* Pectin => Pectate. Pectin + n H2O <=> n Methanol + Pectate (R02362, EC 3.1.1.11). Catalysed by pectinesterase: pemA (Verru16b_01550).
* D-Glucuronate <=> D-Fructuronate (R01482, EC 5.3.1.12). Catalysed by glucuronate isomerase: uxaC (Verru16b_01556).
* D-Mannonate <=> 2-Dehydro-3-deoxy-D-gluconate. D-Mannonate <=> 2-Dehydro-3-deoxy-D-gluconate + H2O (R05606, EC 4.2.1.8). Catalysed by mannonate dehydratase: uxuA (Verru16b_00635).
* D-Galacturonate <=> D-Tagaturonate (R01983, EC 5.3.1.12). Catalysed by glucuronate isomerase: uxaC.
* L-Xylulose <=> L-Xylulose 1-phosphate. ATP + L-Xylulose <=> ADP + L-Xylulose 1-phosphate (R01902, EC 2.7.1.5). Catalysed by rhamnulokinase: rhaB (Verru16b_01318).
* D-Xylonate <=> 2-Dehydro-3-deoxy-D-xylonate. D-Xylonate <=> 2-Dehydro-3-deoxy-D-xylonate + H2O (R02429, EC 4.2.1.82). Catalysed by xylonate dehydratase: ilvD_1 (Verru16b_01748).
* 2-Dehydro-3-deoxy-D-xylonate => 2,5-Dioxopentanoate. 2-Dehydro-3-deoxy-D-xylonate <=> 2,5-Dioxopentanoate + H2O (R09186, EC 4.2.1.141). Catalysed by 2-dehydro-3-deoxy-D-arabinonate dehydratase: Verru16b_01749.
* 2,5-Dioxopentanoate => 2-Oxoglutarate. 2,5-Dioxopentanoate + NADP+ + H2O <=> 2-Oxoglutarate + NADPH + H+ (R00264, EC 1.2.1.26). Catalysed by 2,5-dioxopentanoate dehydrogenase: aldH (Verru16b_02510).
* D-Xylose <=> D-Xylulose (R01432, EC 5.3.1.5). Catalysed by xylose isomerase: xylA_1 (Verru16b_00616).
* D-Xylulose <=> D-Lyxose (R01898, EC 5.3.1.15). Catalysed by D-lyxose ketol-isomerase: Verru16b_00529.
* 5-Dehydro-4-deoxy-D-glucuronate <=> (4S)-4,6-Dihydroxy-2,5-dioxohexanoate (R04383, EC 5.3.1.17). Catalysed by 4-deoxy-L-threo-5-hexosulose-uronate ketol-isomerase: kduI (Verru16b_01543).
* 4-Deoxy-L-threo-hex-4-enopyranuronate <=> 5-Dehydro-4-deoxy-D-glucuronate (R13196, EC 4.2.99.25). Catalysed by unsaturated pyranuronate lyase: Verru16b_02014.
* 2-Dehydro-3-deoxy-D-gluconate <=> (4S)-4,6-Dihydroxy-2,5-dioxohexanoate. 2-Dehydro-3-deoxy-D-gluconate + NAD+ <=> (4S)-4,6-Dihydroxy-2,5-dioxohexanoate + NADH + H+ (R01542, EC 1.1.1.127). Catalysed by 2-dehydro-3-deoxy-D-gluconate 5-dehydrogenase: kduD (Verru16b_01544).
* D-Ribulose 5-phosphate <=> D-Xylulose 5-phosphate (R01529, EC 5.1.3.1). Catalysed by ribulose-phosphate 3-epimerase: rpe (Verru16b_02487).
* D-Ribulose <=> D-Ribulose 5-phosphate. ATP + D-Ribulose <=> ADP + D-Ribulose 5-phosphate (R01526, EC 2.7.1.16). Catalysed by L-ribulokinase: araB (Verru16b_01256).
* L-Arabinose <=> L-Ribulose (R01761, EC 5.3.1.4). Catalysed by L-arabinose isomerase: araA (Verru16b_01255).
* L-Ribulose <=> L-Ribulose 5-phosphate. ATP + L-Ribulose <=> ADP + L-Ribulose 5-phosphate (R02439, EC 2.7.1.16). Catalysed by L-ribulokinase: araB.
* L-Ribulose 5-phosphate <=> D-Xylulose 5-phosphate (R05850, EC 5.1.3.4). Catalysed by L-ribulose-5-phosphate 4-epimerase: araD (Verru16b_01254).
